A KEGG organism pathway
Organism: Olivibacter sp. LS-1 (Prokaryotes > Bacteria > Bacteroidota > Olivibacter)
Derived from the reference map by orthology, which does not show that the pathway is active here.

[Reaction sequence 1]
(1) Phosphoenolpyruvate + CO2 => Oxaloacetate. Orthophosphate + Oxaloacetate <=> H2O + Phosphoenolpyruvate + CO2 (R00345, EC 4.1.1.31). Catalysed by phosphoenolpyruvate carboxylase: FKG96_13635.
(2) Oxaloacetate => (S)-Malate. (S)-Malate + NAD+ <=> Oxaloacetate + NADH + H+ (R00342, EC 1.1.1.37). Catalysed by malate dehydrogenase: mdh (FKG96_16840).

[Reaction sequence 2 (genes listed for only part of it)]
(1) CO2 + D-Ribulose 1,5-bisphosphate => 3-Phospho-D-glycerate. Reaction R00024. No gene is listed for this step.
(2) 3-Phospho-D-glycerate => 3-Phospho-D-glyceroyl phosphate. ATP + 3-Phospho-D-glycerate <=> ADP + 3-Phospho-D-glyceroyl phosphate (R01512, EC 2.7.2.3). Catalysed by phosphoglycerate kinase: FKG96_24270.
(3) 3-Phospho-D-glyceroyl phosphate => D-Glyceraldehyde 3-phosphate. D-Glyceraldehyde 3-phosphate + Orthophosphate + NAD+ <=> 3-Phospho-D-glyceroyl phosphate + NADH + H+ (R01061, EC 1.2.1.12). Catalysed by glyceraldehyde 3-phosphate dehydrogenase (phosphorylating): FKG96_14075, gap (FKG96_16640), FKG96_22435, gap (FKG96_23020), gap (FKG96_24275).
(4) D-Glyceraldehyde 3-phosphate <=> Glycerone phosphate (R01015, EC 5.3.1.1). Catalysed by triosephosphate isomerase (TIM): FKG96_13025.
(5) D-Glyceraldehyde 3-phosphate + Glycerone phosphate => D-Fructose 1,6-bisphosphate. D-Fructose 1,6-bisphosphate <=> Glycerone phosphate + D-Glyceraldehyde 3-phosphate (R01068, EC 4.1.2.13). Catalysed by fructose-bisphosphate aldolase, class II: fbaA (FKG96_17115).
(6) D-Fructose 1,6-bisphosphate => D-Fructose 6-phosphate. D-Fructose 1,6-bisphosphate + H2O <=> D-Fructose 6-phosphate + Orthophosphate (R00762, EC 3.1.3.11). Catalysed by fructose-1,6-bisphosphatase I: FKG96_13525.
(7) D-Fructose 6-phosphate + D-Glyceraldehyde 3-phosphate <=> D-Erythrose 4-phosphate + D-Xylulose 5-phosphate (R01067, EC 2.2.1.1). Catalysed by transketolase: tkt (FKG96_07990), FKG96_10445, FKG96_10450, FKG96_16750, FKG96_16755.
(8) D-Erythrose 4-phosphate + Glycerone phosphate => Sedoheptulose 1,7-bisphosphate. Sedoheptulose 1,7-bisphosphate <=> Glycerone phosphate + D-Erythrose 4-phosphate (R01829, EC 4.1.2.13). Catalysed by fructose-bisphosphate aldolase, class II: fbaA.
(9) From the product of step 7: D-Erythrose 4-phosphate + D-Fructose 6-phosphate => Sedoheptulose 7-phosphate + D-Glyceraldehyde 3-phosphate. Sedoheptulose 7-phosphate + D-Glyceraldehyde 3-phosphate <=> D-Erythrose 4-phosphate + D-Fructose 6-phosphate (R08575, EC 2.2.1.2). Catalysed by transaldolase: tal (FKG96_07995), fsa (FKG96_13720).
(10) From the product of step 8: Sedoheptulose 1,7-bisphosphate => Sedoheptulose 7-phosphate. Reaction R01845. No gene is listed for this step.
(11) Sedoheptulose 7-phosphate + D-Glyceraldehyde 3-phosphate <=> D-Ribose 5-phosphate + D-Xylulose 5-phosphate (R01641, EC 2.2.1.1). Catalysed by transketolase: tkt, FKG96_10445, FKG96_10450, FKG96_16750, FKG96_16755.
(12) D-Ribose 5-phosphate <=> D-Ribulose 5-phosphate (R01056, EC 5.3.1.6). Catalysed by ribose 5-phosphate isomerase B: FKG96_18845, rpiB (FKG96_24030).
(13) From the product of step 11: D-Xylulose 5-phosphate => D-Ribulose 5-phosphate. D-Ribulose 5-phosphate <=> D-Xylulose 5-phosphate (R01529, EC 5.1.3.1). Catalysed by ribulose-phosphate 3-epimerase: FKG96_13245.
(14) D-Ribulose 5-phosphate => D-Ribulose 1,5-bisphosphate. Reaction R01523. No gene is listed for this step.

[Further reactions]
Oxaloacetate => Phosphoenolpyruvate. ATP + Oxaloacetate <=> ADP + Phosphoenolpyruvate + CO2 (R00341, EC 4.1.1.49). Catalysed by phosphoenolpyruvate carboxykinase (ATP): pckA (FKG96_12885).
(S)-Malate <=> Pyruvate + CO2. (S)-Malate + NADP+ <=> Pyruvate + CO2 + NADPH + H+ (R00216, EC 1.1.1.40). Catalysed by malate dehydrogenase (oxaloacetate-decarboxylating)(NADP+): FKG96_07295.

This pathway is Carbon fixation in photosynthetic organisms - Olivibacter sp. LS-1.
KEGG pathway oli00710
Class: Metabolism > Energy metabolism

[Modules complete in this genome]
CAM (Crassulacean acid metabolism), dark (M00168)
